MapMan bin: Protein biosynthesis > ribosome biogenesis > large ribosomal subunit (LSU) > LSU processome > 60S ribosomal subunit cytoplasmic maturation > maturation factor (REIL)
Species: Olea europaea
Database: MapMan bin assignment (PLAZA 5.0)
Identifier: 17.1.2.2.3.2
Parent bin: Protein biosynthesis > ribosome biogenesis > large ribosomal subunit (LSU) > LSU processome > 60S ribosomal subunit cytoplasmic maturation

Genes assigned to this bin (2):
- Oeu040383.1
- Oeu018570.1
